One subsystem of EMBL GEMs Mycobacterium senuense DSM 44999, a genome-scale metabolic model of Mycobacterium senuense DSM 44999: 5 reactions and 5 genes.
The model file names no subsystems; reactions are grouped by the subsystem or pathway that their identifiers have in BiGG, VMH, KEGG or MetaCyc, so a group may be only a fragment of its pathway.

1. Acetyl CoA C acyltransferase  decanoyl CoA, EC 2.3.1.16
   Acetyl-CoA + Decanoyl CoA <=> 3-Oxododecanoyl-CoA + Coenzyme A  (cytosol)
   Genes: WP_085082925.1

2. Acetyl CoA C acyltransferase  dodecanoyl CoA
   Acetyl-CoA + Dodecanoyl CoA n C120CoA <=> 3-Oxotetradecanoyl-CoA + Coenzyme A  (cytosol)
   Genes: WP_085082925.1

3. Acyl CoA dehydrogenase  2 methylbutnoyl CoA, EC 1.3.99.2
   O2 + 2 2-Methylbutanoyl-CoA => 2 H2O + 2 Trans-2-Methylbut-2-enoyl-CoA  (cytosol)
   Genes: WP_085083393.1 or WP_085086877.1

4. Acyl CoA dehydrogenase  decanoyl CoA, EC 1.1.1, 1.3.99.3
   Nicotinamide adenine dinucleotide + Decanoyl CoA <=> Trans-Dec-2-enoyl-CoA + H+ + Nicotinamide adenine dinucleotide - reduced  (cytosol)
   Genes: WP_085085097.1 or WP_085087259.1

5. Acyl CoA dehydrogenase  dodecanoyl CoA
   Nicotinamide adenine dinucleotide + Dodecanoyl CoA n C120CoA <=> H+ + Nicotinamide adenine dinucleotide - reduced + Trans Dodec 2 enoyl CoA  (cytosol)
   Genes: WP_085085097.1 or WP_085087259.1

Genes: WP_085082925.1, WP_085083393.1, WP_085086877.1, WP_085085097.1, WP_085087259.1

Subsystem: Lipids